Pathway: Phenylalanine metabolism - Methylocystis rosea
KEGG pathway mros00360
Organism: Methylocystis rosea (Prokaryotes > Bacteria > Alphaproteobacteria > Methylocystis)
Projected from a reference pathway through KEGG orthologs, so not all of it need apply to this organism.
Class: Metabolism > Amino acid metabolism

[Reactions]
  5-Carboxy-2-pentenoyl-CoA => (3S)-3-Hydroxyadipyl-CoA. 5-Carboxy-2-pentenoyl-CoA + H2O <=> (3S)-3-Hydroxyadipyl-CoA (R06942, EC 4.2.1.17). Catalysed by enoyl-CoA hydratase: EHO51_05680.
  (3S)-3-Hydroxyadipyl-CoA => 3-Oxoadipyl-CoA. (3S)-3-Hydroxyadipyl-CoA + NAD+ <=> 3-Oxoadipyl-CoA + NADH + H+ (R06941, EC 1.1.1.157). Catalysed by 3-hydroxybutyryl-CoA dehydrogenase: EHO51_14720.
  Phenylpyruvate <=> L-Phenylalanine. L-Phenylalanine + 2-Oxoglutarate <=> Phenylpyruvate + L-Glutamate (R00694, EC 2.6.1.1, 2.6.1.9). Catalysed by aspartate aminotransferase: EHO51_08570; histidinol-phosphate aminotransferase: EHO51_09320.
  Phenylpyruvate => 2-Hydroxyphenylacetate. Phenylpyruvate + Oxygen <=> 2-Hydroxyphenylacetate + CO2 (R01372, EC 1.13.11.27). Catalysed by 4-hydroxyphenylpyruvate dioxygenase: hppD (EHO51_11140).
  D-Phenylalanine <=> Phenylpyruvate. D-Phenylalanine + 2-Oxoglutarate <=> Phenylpyruvate + D-Glutamate (R01582, EC 2.6.1.21). Catalysed by D-alanine transaminase: EHO51_08045.
  2-Phenylacetamide => Phenylacetic acid. 2-Phenylacetamide + H2O <=> Phenylacetic acid + Ammonia (R02540, EC 3.5.1.4). Catalysed by amidase: EHO51_01080, EHO51_08885.
  L-Phenylalanine => Phenethylamine. L-Phenylalanine <=> Phenethylamine + CO2 (R00699, EC 4.1.1.28). Catalysed by aromatic-L-amino-acid/L-tryptophan decarboxylase: EHO51_13775.
  Phenethylamine <=> Phenylacetaldehyde. Phenethylamine + Oxygen + H2O <=> Phenylacetaldehyde + Ammonia + Hydrogen peroxide (R02613, EC 1.4.3.4). Catalysed by monoamine oxidase: EHO51_16755.
  L-Phenylalanine => L-Tyrosine. Tetrahydrobiopterin + L-Phenylalanine + Oxygen <=> Dihydrobiopterin + L-Tyrosine + H2O (R01795, EC 1.14.16.1). Catalysed by phenylalanine-4-hydroxylase: EHO51_11125.
